Purine nucleoside salvage in Branchiibius hedensis

Class: Purine metabolism. Proteins placed by automatic annotation (unreviewed entries).

Member: purine-nucleoside phosphorylase (EC 2.4.2.1). Genes: SAMN04489750_2544 (A0A2Y8ZTI0)
  a purine D-ribonucleoside + phosphate = a purine nucleobase + alpha-D-ribose 1-phosphate [RHEA:19805]
Member: purine-nucleoside phosphorylase (EC 2.4.2.1). Genes: SAMN04489750_2236 (A0A2Y8ZSG9)
  a purine 2'-deoxy-D-ribonucleoside + phosphate = a purine nucleobase + 2-deoxy-alpha-D-ribose 1-phosphate [RHEA:36431]
